One subsystem of EMBL GEMs Acinetobacter ursingii DSM 16037 CIP 107286, a genome-scale metabolic model of Acinetobacter ursingii DSM 16037 CIP 107286: 12 reactions and 11 genes.
The model file names no subsystems; reactions are grouped by the subsystem or pathway that their identifiers have in BiGG, VMH, KEGG or MetaCyc, so a group may be only a fragment of its pathway.

- L-Aspartate 4-semialdehyde + NADP+ + Phosphate <=> 4-Phospho-L-aspartate + H+ + NADPH in the cytosol. Aspartate-semialdehyde dehydrogenase (EC 1.2.1.11), encoded by WP_004991406.1.
- L-Aspartate + ATP <=> 4-Phospho-L-aspartate + ADP in the cytosol. Aspartate kinase (EC 2.7.2.4), encoded by WP_004989716.1.
- L-Allo-threonine + NADP+ <=> L-2-Amino-3-oxobutanoate + H+ + NADPH in the cytosol. L-allo-threonine dehydrogenase (EC 1.1.1.381), encoded by WP_004987794.1.
- L-Aspartate 4-semialdehyde + Pyruvate => 2,3-Dihydrodipicolinate + H+ + 2 H2O in the cytosol. Dihydrodipicolinate synthase, encoded by WP_004986075.1.
- 2,3-Dihydrodipicolinate + H+ + NADPH => NADP+ + 2,3,4,5-Tetrahydrodipicolinate in the cytosol. Dihydrodipicolinate reductase (NADPH) (EC 1.3.1.26), encoded by WP_004986131.1.
- H2O + Succinyl-CoA + 2,3,4,5-Tetrahydrodipicolinate => CoA + N-Succinyl-2-L-amino-6-oxoheptanedioate in the cytosol. Tetrahydrodipicolinate succinylase (EC 2.3.1.117), encoded by WP_004989632.1.
- 2-Oxoglutarate + N-Succinyl-LL-2,6-diaminoheptanedioate <=> L-Glutamate + N-Succinyl-2-L-amino-6-oxoheptanedioate in the cytosol. Succinyldiaminopimelate transaminase (EC 2.6.1.17), encoded by WP_004989569.1.
- ATP + L-Homoserine => ADP + H+ + O-Phospho-L-homoserine in the cytosol. Homoserine kinase (EC 2.7.1.39), encoded by WP_004991879.1.
- H2O + O-Phospho-L-homoserine => Phosphate + L-Threonine in the cytosol. Threonine synthase (EC 4.2.3.1), no gene assigned.
- H2O + N-Succinyl-LL-2,6-diaminoheptanedioate => LL-2,6-Diaminoheptanedioate + Succinate in the cytosol. Succinyl-diaminopimelate desuccinylase (EC 3.5.1.18), encoded by WP_004991205.1.
- LL-2,6-Diaminoheptanedioate <=> Meso-2,6-Diaminoheptanedioate in the cytosol. Diaminopimelate epimerase (EC 5.1.1.7), encoded by WP_004987135.1.
- Meso-2,6-Diaminoheptanedioate + H+ => CO2 + L-Lysine in the cytosol. Diaminopimelate decarboxylase (EC 4.1.1.20), encoded by WP_004987137.1.

Genes: WP_004991406.1, WP_004989716.1, WP_004987794.1, WP_004987137.1, WP_004987135.1, WP_004986131.1, WP_004986075.1, WP_004991879.1, WP_004991205.1, WP_004989569.1, WP_004989632.1

Subsystem: Threonine and Lysine Metabolism